Lysine metabolism in Insolitispirillum peregrinum DSM 11589
Subsystem of EMBL GEMs Insolitispirillum peregrinum DSM 11589, a genome-scale metabolic model of Insolitispirillum peregrinum DSM 11589. It holds 17 reactions and 12 genes.
The model file names no subsystems; reactions are grouped by the subsystem or pathway that their identifiers have in BiGG, VMH, KEGG or MetaCyc, so a group may be only a fragment of its pathway.

- L-Lysine + O2 → CO2 + H+ + H2O + 5-Aminopentanamide in the cytosol. Lysine oxygenase (EC 1.13.12.2), no gene assigned.
- H2O + 5-Aminopentanamide → 5-Aminopentanoate + Ammonia in the cytosol. APENTAMAH (EC 3.5.1.30), encoded by WP_076398771.1.
- 2-Oxoglutarate + 5-Aminopentanoate ⇌ L-Glutamate + 5-Oxopentanoate in the cytosol. 5-aminopentanoate:2-oxoglutarate aminotransferase (EC 2.6.1.48), encoded by WP_076401112.1.
- L-Glutamate + 2 Oxoadipate ⇌ 2-Oxoglutarate + L 2 Aminoadipate in the cytosol. 2 aminoadipate transaminase (EC 2.6.1.39), no gene assigned.
- 2-Oxoglutarate + D-Lysine ⇌ D-Glutamate + 6-Amino-2-oxohexanoate in the cytosol. D Lysine2 oxoglutarate aminotransferase, encoded by WP_076399668.1.
- 6-Amino-2-oxohexanoate ⇌ H2O + Delta1-Piperideine-2-carboxylate in the cytosol. PPD2CSPp spontaneous cyclization reaction, no gene assigned.
- H+ + NADPH + Delta1-Piperideine-2-carboxylate → NADP+ + L-Pipecolate in the cytosol. L PipecolateNADP 2 oxidoreductase (EC 1.5.1.21), encoded by WP_076398001.1.
- O2 + L-Pipecolate → H+ + Hydrogen peroxide + 2,3,4,5-Tetrahydropyridine-2-carboxylate in the cytosol. L Pipecolateoxygen 1 6 oxidoreductase (EC 1.5.3.7), encoded by WP_076399533.1.
- H+ + H2O + 2,3,4,5-Tetrahydropyridine-2-carboxylate ⇌ L 2 Aminoadipate 6 semialdehyde in the cytosol. AAPSAS (EC 1.2.1.31, 1.4.1.18), no gene assigned.
- H2O + NAD+ + L 2 Aminoadipate 6 semialdehyde → 2 H+ + NADH + L 2 Aminoadipate in the cytosol. L-aminoadipate-semialdehyde dehydrogenase (NADH) (EC 1.2.1.31), encoded by WP_076400481.1.
- Pyruvate + D-Lysine ⇌ D-Alanine + 6-Amino-2-oxohexanoate in the cytosol. D Lysinepyruvate aminotransferase, encoded by WP_076399668.1.
- H2O + NAD+ + 5-Oxopentanoate → 2 H+ + NADH + Glutarate in the cytosol. Glutarate-semialdehyde:NAD+ oxidoreductase (EC 1.2.1.20), encoded by WP_076398170.1 or WP_076401111.1.
- ATP + CoA + Glutarate → ADP + Phosphate + Glutaryl-CoA in the cytosol. Glutaryl-CoA synthetase (EC 6.2.1.6), encoded by WP_076401652.1.
- FAD + H+ + Glutaryl-CoA → Crotonoyl-CoA + CO2 + FADH2 in the cytosol. Glutaryl-CoA dehydrogenase (citosol) (EC 1.3.99.7), encoded by WP_076401325.1.
- L-Lysine ⇌ D-Lysine in the cytosol. Lysine racemase (EC 5.1.1.9), no gene assigned.
- H+ + 2 Oxoadipate + Lipoamide → CO2 + S-Glutaryldihydrolipoamide in the cytosol. 2 Oxoadipatelipoamde 2 oxidoreductase decarboxylating and acceptor succinylating (EC 1.2.4.2), encoded by WP_076401654.1.
- CoA + S-Glutaryldihydrolipoamide → Dihydrolipoamide + Glutaryl-CoA in the cytosol. Glutaryl CoAdihydrolipoamide S succinyltransferase (EC 2.3.1.61), encoded by WP_084194947.1.

Genes: WP_076398001.1, WP_076400481.1, WP_076398771.1, WP_076401112.1, WP_076399668.1, WP_076401652.1, WP_084194947.1, WP_076401325.1, WP_076399533.1, WP_076401654.1, WP_076398170.1, WP_076401111.1